Target: Prdx5
Organism: Mus musculus (translated from human by orthology)
Identifier: P99029
Protein name: Peroxiredoxin-5, mitochondrial

Regulation collected from pathway and interaction resources:
1. Signalling regulators without a cited paper, each activates Prdx5: Prkaca [Wang]
2. Dek (Protein DEK) represses transcription of Prdx5 [TRRUST; PMID 19229864]
3. Gata1 (Erythroid transcription factor) induces transcription of Prdx5 [ExTRI, NTNU.Curated; PMID 22020876]
4. Nrf1 (Nuclear respiratory factor 1) induces transcription of Prdx5 [ExTRI, HOCOMOCO, TRRUST, DoRothEA confidence A; PMID 21051700]
5. Binding partners, no direction known: Ccdc90b [HPRD, SPIKE; PMID 16169070]